# Taurine and hypotaurine metabolism - Wenyingzhuangia fucanilytica
KEGG pathway wfu00430
Organism: Wenyingzhuangia fucanilytica (Prokaryotes > Bacteria > Bacteroidota > Wenyingzhuangia)
Genes are placed on KEGG's reference pathway by orthology. The organism may not use every step.
Class: Metabolism > Metabolism of other amino acids

## Phosphate acetyltransferase-acetate kinase pathway, acetyl-CoA => acetate (module M00579, complete in this genome)
1) Acetyl-CoA <=> Acetyl phosphate. Acetyl-CoA + Orthophosphate <=> CoA + Acetyl phosphate (R00230, EC 2.3.1.8). Catalysed by phosphate acetyltransferase: AXE80_02995.
2) Acetyl phosphate <=> Acetate. ATP + Acetate <=> ADP + Acetyl phosphate (R00315, EC 2.7.2.1). Catalysed by acetate kinase: AXE80_03000.

## Further reactions
- L-Alanine <=> Pyruvate. L-Alanine + NAD+ + H2O <=> Pyruvate + Ammonia + NADH + H+ (R00396, EC 1.4.1.1). Catalysed by alanine dehydrogenase: AXE80_02855.

## Modules complete in this genome
- Phosphate acetyltransferase-acetate kinase pathway, acetyl-CoA => acetate (M00579)
